Flp/Tad pili in Tardiphaga robiniae 581

Genome GCF_014189415.1 (Alphaproteobacteria); 9 of 12 orthologous groups present.

- CpaA, Flp/Tad pilus assembly peptidase CpaA/TadV (COG4960): HB776_RS30805 (WP_184514019.1, 174 aa)
- CpaB, Flp/Tad pilus assembly protein CpaB/RcpC (COG3745): HB776_RS30800 (WP_089261538.1, 261 aa)
- CpaC, Flp/Tad pilus assembly secretin CpaC/RcpA (COG4964): HB776_RS30795 (WP_184514017.1, 483 aa), HB776_RS30820 (WP_120289175.1, 165 aa)
- CpaE, Flp/Tad pilus assembly ATPase CpaE/TadZ, contains N-terminal REC/TadZ_N domain (COG4963): HB776_RS30785 (WP_089261540.1, 422 aa)
- CpaF, Flp/Tad pilus assembly ATPase CpaF/TadA (COG4962): HB776_RS30780 (WP_184514014.1, 484 aa), HB776_RS31235 (WP_184520270.1, 306 aa)
- Flp, Flp/Tad pilus pilin protein Flp (COG3847): HB776_RS04395 (WP_093759013.1, 54 aa), HB776_RS07580 (WP_089264337.1, 54 aa), HB776_RS20090 (WP_175367776.1, 54 aa), HB776_RS30810 (WP_089261533.1, 54 aa)
- TadC, Flp/Tad pilus assembly platform protein TadC (COG2064): HB776_RS30770 (WP_089261544.1, 324 aa)
- TadD, Flp/Tad pilus assembly pilotin TadD, contains TPR repeats (COG5010): HB776_RS03635 (WP_184515230.1, 801 aa), HB776_RS28540 (WP_184513485.1, 595 aa), HB776_RS30765 (WP_184514012.1, 267 aa)
- TadE, Flp/Tad pilus assembly protein TadE/TadG (TadG includes C-terminal von Willebrand factor A (vWFA) domain) (COG4961): HB776_RS11485 (WP_184517789.1, 446 aa), HB776_RS21325 (WP_089267729.1, 144 aa), HB776_RS25330 (WP_184512735.1, 446 aa), HB776_RS30825 (WP_120288699.1, 182 aa), HB776_RS30830 (WP_175366987.1, 197 aa)
Not found in this genome: RcpB (COG6008), TadB (COG4965), TadF (COG6007)
